Organism: Neoaquamicrobium microcysteis. Proteins placed by automatic annotation (unreviewed entries).

Sub-pathway: pyridoxine 5'-phosphate from D-erythrose 4-phosphate
Step 4 of 5: 4-hydroxythreonine-4-phosphate dehydrogenase (EC 1.1.1.262). Genes: pdxA (FY036_09975, A0A5D4GWR0)
  4-(phosphooxy)-L-threonine + NAD(+) = 3-amino-2-oxopropyl phosphate + CO2 + NADH [RHEA:32275]
Step 5 of 5: pyridoxine 5'-phosphate synthase (EC 2.6.99.2). Genes: pdxJ (FY036_10335, A0A5D4GXY0)
  3-amino-2-oxopropyl phosphate + 1-deoxy-D-xylulose 5-phosphate = pyridoxine 5'-phosphate + phosphate + 2 H2O + H(+) [RHEA:15265]

Pathway: pyridoxine 5'-phosphate biosynthesis (cofactor biosynthesis) in Neoaquamicrobium microcysteis.
